Urea cycle in Kwoniella heveanensis BCC8398

Class: Nitrogen metabolism. Proteins placed by automatic annotation (unreviewed entries).

Sub-pathway: L-ornithine and urea from L-arginine
Step 1 of 1: arginase (EC 3.5.3.1). Genes: I316_05567 (A0A1B9GNS2)
  L-arginine + H2O = urea + L-ornithine [RHEA:20569]
